A KEGG organism pathway
Organism: Isosphaera pallida (Prokaryotes > Bacteria > Planctomycetota > Isosphaera)
Derived from the reference map by orthology, which does not show that the pathway is active here.

Reaction sequence 1 (genes listed for only part of it):
Step 1: Chorismate => 3-[(1-Carboxyvinyl)oxy]benzoate. Chorismate <=> 3-[(1-Carboxyvinyl)oxy]benzoate + H2O (R10666, EC 4.2.1.151). Catalysed by chorismate dehydratase: Isop_1164.
Step 2: 3-[(1-Carboxyvinyl)oxy]benzoate => 6-Amino-6-deoxyfutalosine. S-Adenosyl-L-methionine + 3-[(1-Carboxyvinyl)oxy]benzoate + H2O <=> 6-Amino-6-deoxyfutalosine + L-Methionine + HCO3- (R10667, EC 2.5.1.120). Catalysed by aminodeoxyfutalosine synthase: Isop_1895.
Step 3: 6-Amino-6-deoxyfutalosine => Futalosine. 6-Amino-6-deoxyfutalosine + H2O <=> Futalosine + Ammonia (R10695, EC 3.5.4.40). Catalysed by aminodeoxyfutalosine deaminase: Isop_1172.
Step 4: Futalosine => Dehypoxanthine futalosine. Reaction R08587. No gene is listed for this step.
Step 5: Dehypoxanthine futalosine => Cyclic dehypoxanthine futalosine. Dehypoxanthine futalosine + S-Adenosyl-L-methionine <=> Cyclic dehypoxanthine futalosine + 5'-Deoxyadenosine + L-Methionine (R08588, EC 1.21.98.1). Catalysed by cyclic dehypoxanthinyl futalosine synthase: Isop_1165.
Step 6: Cyclic dehypoxanthine futalosine => 1,4-Dihydroxy-6-naphthoate. Cyclic dehypoxanthine futalosine <=> 1,4-Dihydroxy-6-naphthoate + Glycerone (R08589, EC 4.1.99.29). Catalysed by 5,8-dihydroxy-2-naphthoate synthase: Isop_3425.

Further reactions:
  (1R,6R)-6-Hydroxy-2-succinylcyclohexa-2,4-diene-1-carboxylate => 2-Succinylbenzoate. 2-Succinylbenzoate + H2O <=> (1R,6R)-6-Hydroxy-2-succinylcyclohexa-2,4-diene-1-carboxylate (R04031, EC 4.2.1.113). Catalysed by o-succinylbenzoate synthase: Isop_1294.
  4-Hydroxybenzoate + all-trans-Polyprenyl diphosphate => 4-Hydroxy-3-polyprenylbenzoate. all-trans-Polyprenyl diphosphate + 4-Hydroxybenzoate <=> 4-Hydroxy-3-polyprenylbenzoate + Diphosphate (R05000, EC 2.5.1.39). Catalysed by 4-hydroxybenzoate polyprenyltransferase: Isop_1508.
  2-Methoxy-6-all-trans-polyprenyl-1,4-benzoquinol => 5-Methoxy-2-methyl-3-(all-trans-polyprenyl)benzene-1,4-diol. S-Adenosyl-L-methionine + 2-Methoxy-6-all-trans-polyprenyl-1,4-benzoquinol <=> S-Adenosyl-L-homocysteine + 5-Methoxy-2-methyl-3-(all-trans-polyprenyl)benzene-1,4-diol (R09737, EC 2.1.1.201). Catalysed by demethylmenaquinone methyltransferase / 2-methoxy-6-polyprenyl-1,4-benzoquinol methylase: Isop_0317.
  Demethylmenaquinol => Menaquinol. Demethylmenaquinol + S-Adenosyl-L-methionine <=> Menaquinol + S-Adenosyl-L-homocysteine (R09736, EC 2.1.1.163). Catalysed by demethylmenaquinone methyltransferase / 2-methoxy-6-polyprenyl-1,4-benzoquinol methylase: Isop_0317.
  4-Hydroxy-3-polyprenylbenzoate => 2-Polyprenylphenol. 2-Polyprenylphenol + CO2 <=> 4-Hydroxy-3-polyprenylbenzoate (R04985, EC 4.1.1.98). Catalysed by 4-hydroxy-3-polyprenylbenzoate decarboxylase: Isop_1824; flavin prenyltransferase: Isop_1506.
  2-Polyprenyl-6-methoxy-1,4-benzoquinone + S-Adenosyl-L-methionine <=> 2-Polyprenyl-3-methyl-6-methoxy-1,4-benzoquinone + S-Adenosyl-L-homocysteine (R08774). Catalysed by demethylmenaquinone methyltransferase / 2-methoxy-6-polyprenyl-1,4-benzoquinol methylase: Isop_0317.

This pathway is Ubiquinone and other terpenoid-quinone biosynthesis - Isosphaera pallida.
KEGG pathway ipa00130
Class: Metabolism > Metabolism of cofactors and vitamins
